Drought escape (DE) via ABA-independent pathway

Organism: Cynara cardunculus var. scolymus
Source: Plant Reactome R-CCD-9928946

Inferred computationally, by protein orthology, from the curated rice pathway; names of forms and residue numbers follow that pathway's proteins.

Parent pathway: Mild drought

Steps:

(1) Expression of Hd1 (ABA-independent)
Outputs: Homologues of Hd1
Takes place in: nucleoplasm
Where:
  Homologues of Hd1 = any of Ccrd_005353, Ccrd_012642

Genes (2): Ccrd_005353, Ccrd_012642